Inorganic Ion Transport and Metabolism in Paenibacillus swuensis DY6
Subsystem of EMBL GEMs Paenibacillus swuensis DY6, a genome-scale metabolic model of Paenibacillus swuensis DY6. It holds 35 reactions and 12 genes.
The model file names no subsystems; reactions are grouped by the subsystem or pathway that their identifiers have in BiGG, VMH, KEGG or MetaCyc, so a group may be only a fragment of its pathway.

1. Calcium / sodium antiporter (1:1) (CAt6pp)
   Calcium [cytosol] + Sodium [periplasm] <=> Sodium [cytosol] + Calcium [periplasm]

2. Chloride transport out via proton antiport (2:1) (periplasm) (CLt3_2pp)
   H+ [cytosol] + 2 Chloride [periplasm] => 2 Chloride [cytosol] + H+ [periplasm]

3. Cuprous Oxidase (Cu+1) (CU1Opp), EC 1.16.3
   4 Cu+ + 4 H+ + O2 => 4 Cu2+ + 2 H2O  (periplasm)
   Genes: WP_068611032.1

4. Copper transport in via permease (no H+) (CU2tpp)
   Cu2+ [periplasm] => Cu2+ [cytosol]
   Genes: WP_068605881.1

5. Copper (Cu+2) ABC transporter (periplasm) (CU2abcpp), EC 3.6.3.4
   ATP [cytosol] + Cu2+ [cytosol] + H2O [cytosol] => ADP [cytosol] + H+ [cytosol] + Phosphate [cytosol] + Cu2+ [periplasm]
   Genes: WP_068609823.1

6. FMNH2-dependent monooxygenase (FDMO), EC 1.14.14.5
   Reduced FMN + Isethionic acid + O2 => FMN + Glycolaldehyde + H+ + H2O + Sulfite  (cytosol)
   Genes: WP_068606813.1

7. FMNH2-dependent monooxygenase (methanesulfonate) (FDMO2), EC 1.14.14.5
   Reduced FMN + Methanesulfonate + O2 => Formaldehyde + FMN + H+ + H2O + Sulfite  (cytosol)
   Genes: WP_068606813.1

8. FMNH2-dependent monooxygenase (ethanesulfonate) (FDMO3)
   Ethanesulfonate + Reduced FMN + O2 => Acetaldehyde + FMN + H+ + H2O + Sulfite  (cytosol)
   Genes: WP_068606813.1

9. FMNH2-dependent monooxygenase (butanesulfonate) (FDMO4), EC 1.14.14.5
   Butanesulfonate + Reduced FMN + O2 => Butanal + FMN + H+ + H2O + Sulfite  (cytosol)
   Genes: WP_068606813.1

10. FMNH2-dependent monooxygenase (sulfoacetate) (FDMO6)
   Reduced FMN + O2 + Sulfoacetate => FMN + Glyoxylate + H+ + H2O + Sulfite  (cytosol)
   Genes: WP_068606813.1

11. Iron (II) transport via ABC system (periplasm) (FE2abcpp)
   ATP [cytosol] + H2O [cytosol] + Fe2+ [periplasm] => ADP [cytosol] + Fe2+ [cytosol] + H+ [cytosol] + Phosphate [cytosol]
   Genes: WP_068610997.1

12. Iron (+2) transport in via permease (no H+) (FE2tpp)
   Fe2+ [periplasm] => Fe2+ [cytosol]
   Genes: WP_068605881.1

13. Fe-enterobactin transport via ABC system (periplasm) (FEENTERabcpp), EC 3.6.3.34
   ATP [cytosol] + H2O [cytosol] + Fe-enterobactin [periplasm] => ADP [cytosol] + Fe-enterobactin [cytosol] + H+ [cytosol] + Phosphate [cytosol]

14. Fe-enterobactin reduction (Fe(III)-unloading) (FEENTERR1)
   FADH2 + 2 Fe-enterobactin => 2 Enterochelin + FAD + 2 Fe2+ + 2 H+  (cytosol)

15. Glycosyl transferase (ENTERGLCT1)
   Enterochelin + UDPglucose => H+ + UDP + Enterobactin monoglycosylated  (cytosol)

16. Glycosyl transferase (ENTERGLCT2)
   UDPglucose + Enterobactin monoglycosylated => H+ + UDP + Salmochelin-S4  (cytosol)

17. Ferroxidase (FEROpp), EC 1.16.3.1
   4 Fe2+ + 4 H+ + O2 => 4 Fe3+ + 2 H2O  (periplasm)
   Genes: WP_068611032.1

18. Potassium transport out via proton antiport (periplasm) (Kt3pp)
   Potassium [cytosol] + H+ [periplasm] => H+ [cytosol] + Potassium [periplasm]
   Genes: WP_068604242.1

19. Magnesium (Mg+2) ABC transporter (ubtake, periplasm) (MG2uabcpp), EC 3.6.3.2
   ATP [cytosol] + H2O [cytosol] + Magnesium [periplasm] => ADP [cytosol] + H+ [cytosol] + Magnesium [cytosol] + Phosphate [cytosol]
   Genes: WP_068605457.1

20. Manganese transport in via permease (no H+) (MN2tpp)
   Mn2+ [periplasm] => Mn2+ [cytosol]
   Genes: WP_068605881.1

21. Molybdate transport via ABC system (periplasm) (MOBDabcpp), EC 3.6.3.29
   ATP [cytosol] + H2O [cytosol] + Molybdate [periplasm] => ADP [cytosol] + H+ [cytosol] + Molybdate [cytosol] + Phosphate [cytosol]
   Genes: WP_068605884.1 and WP_068608947.1 and WP_068608951.1 and WP_068608953.1

22. Sodium transport out via proton antiport (cytoplasm to periplasm) (NAt3pp)
   Sodium [cytosol] + H+ [periplasm] => H+ [cytosol] + Sodium [periplasm]
   Genes: WP_068604242.1 or WP_068605634.1

23. Ammonia reversible transport (periplasm) (NH4tpp)
   Ammonium [periplasm] <=> Ammonium [cytosol]
   Genes: none (spontaneous)

24. Nickle (Ni+2) ABC transporter (periplasm) (NI2abcpp), EC 3.6.3.24
   ATP [cytosol] + H2O [cytosol] + Nickel [cytosol] => ADP [cytosol] + H+ [cytosol] + Phosphate [cytosol] + Nickel [periplasm]
   Genes: WP_068609823.1

25. O2 transport via diffusion (periplasm) (O2tpp)
   O2 [periplasm] <=> O2 [cytosol]
   Genes: none (spontaneous)

26. Phosphate reversible transport via symport (periplasm) (PIt2rpp)
   H+ [periplasm] + Phosphate [periplasm] <=> H+ [cytosol] + Phosphate [cytosol]

27. Salmochelin S4 transport secretion periplasm (SALCHS4tex)
   H+ [periplasm] + Salmochelin-S4 [periplasm] => H+ [cytosol] + Salmochelin-S4 [extracellular space]

28. Sulfate transport via ABC system (periplasm) (SULabcpp), EC 3.6.3.25
   ATP [cytosol] + H2O [cytosol] + Sulfate [periplasm] => ADP [cytosol] + H+ [cytosol] + Phosphate [cytosol] + Sulfate [cytosol]
   Genes: WP_068605884.1 and WP_068608947.1 and WP_068608951.1 and WP_068608953.1

29. Thiosulfate transport via ABC system (periplasm) (TSULabcpp), EC 3.6.3.25
   ATP [cytosol] + H2O [cytosol] + Thiosulfate [periplasm] => ADP [cytosol] + H+ [cytosol] + Phosphate [cytosol] + Thiosulfate [cytosol]
   Genes: WP_068605884.1 and WP_068608947.1 and WP_068608951.1 and WP_068608953.1

30. Cadmium (Cd+2) ABC transporter (periplasm) (CD2abcpp), EC 3.6.3.46
   ATP [cytosol] + Cadmium [cytosol] + H2O [cytosol] => ADP [cytosol] + H+ [cytosol] + Phosphate [cytosol] + Cadmium [periplasm]
   Genes: WP_068609823.1

31. Cadmium (+2) transport in via permease (no H+) (CD2tpp)
   Cadmium [periplasm] => Cadmium [cytosol]
   Genes: WP_068605881.1

32. Cobalt (Co+2) ABC transporter (periplasm) (COBALT2abcpp)
   ATP [cytosol] + Co2+ [cytosol] + H2O [cytosol] => ADP [cytosol] + H+ [cytosol] + Phosphate [cytosol] + Co2+ [periplasm]
   Genes: WP_068609823.1

33. Cobalt transport in via permease (no H+) (COBALT2tpp)
   Co2+ [periplasm] => Co2+ [cytosol]
   Genes: WP_068605881.1

34. Zinc (Zn+2) ABC transporter, efflux (periplasm) (ZN2abcpp), EC 3.6.3.5
   ATP [cytosol] + H2O [cytosol] + Zinc [cytosol] => ADP [cytosol] + H+ [cytosol] + Phosphate [cytosol] + Zinc [periplasm]
   Genes: WP_068609823.1

35. Zinc transport in via permease (no H+) (ZN2tpp)
   Zinc [periplasm] => Zinc [cytosol]
   Genes: WP_068605881.1

Genes: WP_068609823.1, WP_068605881.1, WP_068611032.1, WP_068606813.1, WP_068610997.1, WP_068604242.1, WP_068605457.1, WP_068605884.1, WP_068608947.1, WP_068608951.1, WP_068608953.1, WP_068605634.1